MapMan bin: Cell cycle organisation > organelle division > plastid division > peptidoglycan system > UDP-N-acetylmuramic acid pentapeptide formation > D-alanine:D-alanine ligase (DDL)
Species: Eucalyptus grandis
Database: MapMan bin assignment (PLAZA 5.0)
Identifier: 13.6.1.8.2.5
Parent bin: Cell cycle organisation > organelle division > plastid division > peptidoglycan system > UDP-N-acetylmuramic acid pentapeptide formation

Genes assigned to this bin (1):
- LOC104428556 (uncharacterized LOC104428556)
